Pathway: Viral life cycle - HIV-1 - Pantoea ananatis PA13
KEGG pathway paq03250
Organism: Pantoea ananatis PA13 (Prokaryotes > Bacteria > Enterobacteria > Pantoea)
Derived from the reference map by orthology, which does not show that the pathway is active here.
Class: Genetic Information Processing > Information processing in viruses

[Genes]
  PAGR_g0375: peptidyl-prolyl cis-trans isomerase
